Organism: Legionella adelaidensis. Proteins placed by automatic annotation (unreviewed entries).

Sub-pathway: lipid IV(A) from (3R)-3-hydroxytetradecanoyl-[acyl-carrier-protein] and UDP-N-acetyl-alpha-D-glucosamine
Step 1 of 6: acyl-[acyl-carrier-protein]--UDP-N-acetylglucosamine O-acyltransferase (EC 2.3.1.129). Genes: lpxA (Lade_1173, A0A0W0R612)
  a (3R)-hydroxyacyl-[ACP] + UDP-N-acetyl-alpha-D-glucosamine = a UDP-3-O-[(3R)-3-hydroxyacyl]-N-acetyl-alpha-D-glucosamine + holo-[ACP] [RHEA:67812]
Step 2 of 6: UDP-3-O-acyl-N-acetylglucosamine deacetylase (EC 3.5.1.108). Genes: lpxC (Lade_1083, A0A0W0R5W9)
  a UDP-3-O-[(3R)-3-hydroxyacyl]-N-acetyl-alpha-D-glucosamine + H2O = a UDP-3-O-[(3R)-3-hydroxyacyl]-alpha-D-glucosamine + acetate [RHEA:67816]
Step 4 of 6: UDP-2,3-diacylglucosamine diphosphatase (EC 3.6.1.54). Genes: lpxH (Lade_1639, A0A0W0R1Z7)
  UDP-2-N,3-O-bis[(3R)-3-hydroxytetradecanoyl]-alpha-D-glucosamine + H2O = 2-N,3-O-bis[(3R)-3-hydroxytetradecanoyl]-alpha-D-glucosaminyl 1-phosphate + UMP + 2 H(+) [RHEA:25213]
Step 6 of 6: tetraacyldisaccharide 4'-kinase (EC 2.7.1.130). Genes: lpxK_2 (Lade_0255, A0A0W0R3F0)
  a lipid A disaccharide + ATP = a lipid IVA + ADP + H(+) [RHEA:67840]

Pathway: lipid IV(A) biosynthesis (glycolipid biosynthesis) in Legionella adelaidensis.
